16bestgem Ectocarpus fasciculatus MALE: adenosine deoxyribonucleotides de novo biosynthesis II
Organism: Ectocarpus fasciculatus
3 reactions and 25 genes.

1. ADP reductase
   ADP + a reduced thioredoxin → dADP + an oxidized thioredoxin + H2O  (cytosol)
   Genes: (E_fasciculatus_M_contig13_2585_1) or (E_fasciculatus_M_contig157_4306_1) or (E_fasciculatus_M_contig12_1996_1) or (E_fasciculatus_M_contig33_10856_1) or (E_fasciculatus_M_contig2_6327_1) or (E_fasciculatus_M_contig68_16353_1) or (E_fasciculatus_M_contig382_11859_1) or (E_fasciculatus_M_contig22_7390_1) or (E_fasciculatus_M_contig22_7390_1 and E_fasciculatus_M_contig22_7391_1) or (E_fasciculatus_M_contig13_2585_1 and E_fasciculatus_M_contig68_16353_1) or (E_fasciculatus_M_contig21_7025_1) or (E_fasciculatus_M_contig382_11859_1 and E_fasciculatus_M_contig13_2585_1 and E_fasciculatus_M_contig68_16353_1 and E_fasciculatus_M_contig2_6327_1)

2. nucleoside diphosphate kinase
   ATP + dADP → ADP + dATP  (cytosol)
   Genes: (E_fasciculatus_M_contig8_17543_1) or (E_fasciculatus_M_contig53_14519_1) or (E_fasciculatus_M_contig113_1646_1) or (E_fasciculatus_M_contig13_2585_1) or (E_fasciculatus_M_contig68_16353_1) or (E_fasciculatus_M_contig10_694_1) or (E_fasciculatus_M_contig85_18124_1) or (E_fasciculatus_M_contig143_3533_1) or (E_fasciculatus_M_contig38_11817_1 and E_fasciculatus_M_contig38_11816_1) or (E_fasciculatus_M_contig6_15372_1) or (E_fasciculatus_M_contig93_18776_1) or (E_fasciculatus_M_contig171_5095_1) or (E_fasciculatus_M_contig351_11332_1) or (E_fasciculatus_M_contig2_6327_1) or (E_fasciculatus_M_contig382_11859_1) or (E_fasciculatus_M_contig38_11816_1) or (E_fasciculatus_M_contig8_17514_1) or (E_fasciculatus_M_contig6_15372_1 and E_fasciculatus_M_contig143_3533_1) or (E_fasciculatus_M_contig382_11859_1 and E_fasciculatus_M_contig13_2585_1 and E_fasciculatus_M_contig68_16353_1 and E_fasciculatus_M_contig2_6327_1) or (E_fasciculatus_M_contig8_17514_1 and E_fasciculatus_M_contig351_11332_1) or (E_fasciculatus_M_contig38_11817_1) or (E_fasciculatus_M_contig113_1646_1 and E_fasciculatus_M_contig85_18124_1) or (E_fasciculatus_M_contig35_11220_1) or (E_fasciculatus_M_contig307_10333_1) or (E_fasciculatus_M_contig13_2585_1 and E_fasciculatus_M_contig68_16353_1)

3. RXN0-747
   ADP + a reduced NrdH glutaredoxin-like protein → dADP + an oxidized NrdH glutaredoxin-like protein + H2O  (cytosol)
   Genes: (E_fasciculatus_M_contig157_4306_1) or (E_fasciculatus_M_contig2_6327_1) or (E_fasciculatus_M_contig12_1996_1) or (E_fasciculatus_M_contig13_2585_1 and E_fasciculatus_M_contig68_16353_1)

Genes: E_fasciculatus_M_contig13_2585_1, E_fasciculatus_M_contig157_4306_1, E_fasciculatus_M_contig12_1996_1, E_fasciculatus_M_contig33_10856_1, E_fasciculatus_M_contig2_6327_1, E_fasciculatus_M_contig68_16353_1, E_fasciculatus_M_contig382_11859_1, E_fasciculatus_M_contig22_7390_1, E_fasciculatus_M_contig22_7391_1, E_fasciculatus_M_contig21_7025_1, E_fasciculatus_M_contig8_17543_1, E_fasciculatus_M_contig53_14519_1, E_fasciculatus_M_contig113_1646_1, E_fasciculatus_M_contig10_694_1, E_fasciculatus_M_contig85_18124_1, E_fasciculatus_M_contig143_3533_1, E_fasciculatus_M_contig38_11817_1, E_fasciculatus_M_contig38_11816_1, E_fasciculatus_M_contig6_15372_1, E_fasciculatus_M_contig93_18776_1, E_fasciculatus_M_contig171_5095_1, E_fasciculatus_M_contig351_11332_1, E_fasciculatus_M_contig8_17514_1, E_fasciculatus_M_contig35_11220_1, E_fasciculatus_M_contig307_10333_1